Lipopolysaccharide biosynthesis - Aliivibrio wodanis
KEGG pathway awd00540
Organism: Aliivibrio wodanis (Prokaryotes > Bacteria > other Gammaproteobacteria > Aliivibrio)
Genes are placed on KEGG's reference pathway by orthology. The organism may not use every step.
Class: Metabolism > Glycan biosynthesis and metabolism

Lipopolysaccharide (LPS) is the major component of the outer membrane of Gram-negative bacteria consisting of three domains: a hydrophobic anchor called lipid A, a non-repeating core oligosaccharide (OS) and a repetitive glycan polymer called O-antigen or O-polysaccharide (O-PS). The enzymes for the biosynthesis of lipid A are well conserved among Gram-negative bacterial species. The core OS connecting lipid A with O-antigen is divided into inner and outer parts. Five core types, K-12 and R1-R4, are identified in Escherichia coli, with the common inner part composed of Kdo (ketodeoxyoctulosonic acid) and Hep (heptose) residues and the outer part made of various sugar residues. O-antigen is the most variable part used for serotyping of pathogenic Escherichia coli, where about 170 types are known. All three domains are involved in toxicity, pathogenicity, antimicrobial resistance and other activities.

KDO2-lipid A biosynthesis, Raetz pathway, LpxL-LpxM type (module M00060, partly present)
1) UDP-N-acetyl-alpha-D-glucosamine => UDP-3-O-(3-hydroxytetradecanoyl)-N-acetylglucosamine. (3R)-3-Hydroxytetradecanoyl-[acyl-carrier protein] + UDP-N-acetyl-alpha-D-glucosamine <=> Acyl-carrier protein + UDP-3-O-(3-hydroxytetradecanoyl)-N-acetylglucosamine (R04567, EC 2.3.1.129). Catalysed by UDP-N-acetylglucosamine acyltransferase: lpxA (AWOD_I_2068).
2) UDP-3-O-(3-hydroxytetradecanoyl)-N-acetylglucosamine => UDP-3-O-(3-hydroxytetradecanoyl)-D-glucosamine. UDP-3-O-(3-hydroxytetradecanoyl)-N-acetylglucosamine + H2O <=> UDP-3-O-(3-hydroxytetradecanoyl)-D-glucosamine + Acetate (R04587, EC 3.5.1.108). Catalysed by UDP-3-O-[3-hydroxymyristoyl] N-acetylglucosamine deacetylase: lpxC (AWOD_I_0402).
3) UDP-3-O-(3-hydroxytetradecanoyl)-D-glucosamine => UDP-2,3-bis(3-hydroxytetradecanoyl)glucosamine. UDP-3-O-(3-hydroxytetradecanoyl)-D-glucosamine + (3R)-3-Hydroxytetradecanoyl-[acyl-carrier protein] <=> UDP-2,3-bis(3-hydroxytetradecanoyl)glucosamine + Acyl-carrier protein (R04550, EC 2.3.1.191). Catalysed by UDP-3-O-[3-hydroxymyristoyl] glucosamine N-acyltransferase: lpxD (AWOD_I_2070).
4) UDP-2,3-bis(3-hydroxytetradecanoyl)glucosamine => Lipid X. UDP-2,3-bis(3-hydroxytetradecanoyl)glucosamine + H2O <=> UMP + Lipid X (R04549, EC 3.6.1.54). Catalysed by UDP-2,3-diacylglucosamine hydrolase: lpxH (AWOD_I_1707).
5) UDP-2,3-bis(3-hydroxytetradecanoyl)glucosamine + Lipid X => Lipid A disaccharide. UDP-2,3-bis(3-hydroxytetradecanoyl)glucosamine + Lipid X <=> UDP + Lipid A disaccharide (R04606, EC 2.4.1.182). Catalysed by lipid-A-disaccharide synthase: lpxB (AWOD_I_2067).
6) Lipid A disaccharide => 2,3,2'3'-Tetrakis(3-hydroxytetradecanoyl)-D-glucosaminyl-1,6-beta-D-glucosamine 1,4'-bisphosphate. ATP + Lipid A disaccharide <=> ADP + 2,3,2'3'-Tetrakis(3-hydroxytetradecanoyl)-D-glucosaminyl-1,6-beta-D-glucosamine 1,4'-bisphosphate (R04657, EC 2.7.1.130). Catalysed by tetraacyldisaccharide 4'-kinase: lpxK (AWOD_II_0784).
7) 2,3,2'3'-Tetrakis(3-hydroxytetradecanoyl)-D-glucosaminyl-1,6-beta-D-glucosamine 1,4'-bisphosphate => 3-Deoxy-D-manno-octulosonyl-lipid IV(A). Reaction R04658. No gene is listed for this step.
8) 3-Deoxy-D-manno-octulosonyl-lipid IV(A) => KDO2-lipid IVA. Reaction R05074. No gene is listed for this step.
9) KDO2-lipid IVA => Lauroyl-KDO2-lipid IV(A). Dodecanoyl-[acyl-carrier protein] + KDO2-lipid IVA <=> Lauroyl-KDO2-lipid IV(A) + Acyl-carrier protein (R05146, EC 2.3.1.241). Catalysed by Kdo2-lipid IVA lauroyltransferase/acyltransferase: htrB (AWOD_I_0120).
10) Lauroyl-KDO2-lipid IV(A) => KDO2-lipid A. Tetradecanoyl-[acp] + Lauroyl-KDO2-lipid IV(A) <=> KDO2-lipid A + Acyl-carrier protein (R05075, EC 2.3.1.243). Catalysed by lauroyl-Kdo2-lipid IVA myristoyltransferase: AWOD_I_1920.

Further reactions
- 1-Dephospho-KDO2-lipid A => 1-PEtN-KDO2-lipid A. Phosphatidylethanolamine + 1-Dephospho-KDO2-lipid A <=> Diacylglycerol + 1-PEtN-KDO2-lipid A (R12202, EC 2.7.8.43). Catalysed by lipid A ethanolaminephosphotransferase: AWOD_II_1102, AWOD_I_1090.
- 3-Deoxy-D-manno-octulosonyl-lipid IV(A) => 4-O-Phospho-alpha-Kdo-(2->6)-lipid IVA. 3-Deoxy-D-manno-octulosonyl-lipid IV(A) + ATP <=> 4-O-Phospho-alpha-Kdo-(2->6)-lipid IVA + ADP (R09767, EC 2.7.1.166). Catalysed by 3-deoxy-D-manno-octulosonic acid kinase: wavC (AWOD_I_0133).
- (9Z)-Hexadec-9-enoyl-KDO2-lipid IV(A) => Palmitoleoyl-myristoyl-KDO2-lipid A. Tetradecanoyl-[acp] + (9Z)-Hexadec-9-enoyl-KDO2-lipid IV(A) <=> Palmitoleoyl-myristoyl-KDO2-lipid A + Acyl-carrier protein (R12197, EC 2.3.1.243). Catalysed by lauroyl-Kdo2-lipid IVA myristoyltransferase: AWOD_I_1920.
- KDO2-lipid A => KDO2-lipid A 1-(2-aminoethyl diphosphate). Phosphatidylethanolamine + KDO2-lipid A <=> Diacylglycerol + KDO2-lipid A 1-(2-aminoethyl diphosphate) (R11555, EC 2.7.8.43). Catalysed by lipid A ethanolaminephosphotransferase: AWOD_II_1102, AWOD_I_1090.
- KDO2-lipid A 1-(2-aminoethyl diphosphate) => KDO2-lipid A 1,4'-bis(2-aminoethyl diphosphate). Phosphatidylethanolamine + KDO2-lipid A 1-(2-aminoethyl diphosphate) <=> Diacylglycerol + KDO2-lipid A 1,4'-bis(2-aminoethyl diphosphate) (R11557, EC 2.7.8.43). Catalysed by lipid A ethanolaminephosphotransferase: AWOD_II_1102, AWOD_I_1090.
- Octadecanoyl-[acyl-carrier protein] + H. pylori KDO2-lipid IVA <=> Stearoyl-KDO2-lipid IVA + Acyl-carrier protein (R12193, EC 2.3.1.-). Catalysed by Kdo2-lipid IVA lauroyltransferase/acyltransferase: htrB.

Other genes on the map
- rfaF (AWOD_I_0149): ADP-heptose-LPS heptosyltransferase II [K02843; EC 2.4.99.24]
